Organism: Cardamine hirsuta
Source: MapMan bin assignment (PLAZA 5.0)

Genes assigned to this bin (1):
- CARHR026740

MapMan bin: Lipid metabolism > fatty acid biosynthesis > plastidial fatty acid synthase (ptFAS) system > ketoacyl-ACP reductase (KAR)
Identifier: 5.1.4.4
Parent bin: Lipid metabolism > fatty acid biosynthesis > plastidial fatty acid synthase (ptFAS) system
